L-arginine degradation via ADI pathway in Brachybacterium endophyticum

Class: Amino-acid degradation. Proteins placed by automatic annotation (unreviewed entries).

Sub-pathway: carbamoyl phosphate from L-arginine
Step 1 of 2: arginine deiminase (EC 3.5.3.6). Genes: arcA (DEO23_04865, A0A2U2RKD4)
  L-arginine + H2O = L-citrulline + NH4(+) [RHEA:19597]
